Monobactam biosynthesis - Leptotrichia wadei
KEGG pathway lwd00261
Organism: Leptotrichia wadei (Prokaryotes > Bacteria > Fusobacteriota > Leptotrichia)
Genes are placed on KEGG's reference pathway by orthology. The organism may not use every step.
Only part of this genome's gene assignments is listed here.
Class: Metabolism > Biosynthesis of other secondary metabolites

Reactions:
* L-Aspartate => 4-Phospho-L-aspartate. ATP + L-Aspartate <=> ADP + 4-Phospho-L-aspartate (R00480, EC 2.7.2.4). Catalysed by aspartate kinase: JCM16777_0987, lysC_2 (JCM16777_1307).
* Sulfate => Adenylyl sulfate. ATP + Sulfate <=> Diphosphate + Adenylyl sulfate (R00529, EC 2.7.7.4). Catalysed by sulfate adenylyltransferase subunit 1: JCM16777_1747; sulfate adenylyltransferase subunit 2: JCM16777_1748.
* Pyruvate + L-Aspartate 4-semialdehyde => (2S,4S)-4-Hydroxy-2,3,4,5-tetrahydrodipicolinate. L-Aspartate 4-semialdehyde + Pyruvate <=> (2S,4S)-4-Hydroxy-2,3,4,5-tetrahydrodipicolinate + H2O (R10147, EC 4.3.3.7). Catalysed by 4-hydroxy-tetrahydrodipicolinate synthase: dapA (JCM16777_1304).
* (2S,4S)-4-Hydroxy-2,3,4,5-tetrahydrodipicolinate => 2,3,4,5-Tetrahydrodipicolinate. 2,3,4,5-Tetrahydrodipicolinate + NAD+ + H2O <=> (2S,4S)-4-Hydroxy-2,3,4,5-tetrahydrodipicolinate + NADH + H+ (R04198, EC 1.17.1.8). Catalysed by 4-hydroxy-tetrahydrodipicolinate reductase: dapB (JCM16777_1641).
* (2S,4S)-4-Hydroxy-2,3,4,5-tetrahydrodipicolinate => 2,3,4,5-Tetrahydrodipicolinate. 2,3,4,5-Tetrahydrodipicolinate + NADP+ + H2O <=> (2S,4S)-4-Hydroxy-2,3,4,5-tetrahydrodipicolinate + NADPH + H+ (R04199, EC 1.17.1.8). Catalysed by 4-hydroxy-tetrahydrodipicolinate reductase: dapB.

Other genes on the map:
* JCM16777_0678: aspartate-semialdehyde dehydrogenase [K00133; EC 1.2.1.11]
